A KEGG organism pathway
Organism: Chryseotalea sp. WA131a (Prokaryotes > Bacteria > Bacteroidota > Chryseotalea)
Projected from a reference pathway through KEGG orthologs, so not all of it need apply to this organism.
Only part of this genome's gene assignments is listed here.

[Genes]
* hutH (KA713_04240): histidine ammonia-lyase [K01745; EC 4.3.1.3]

The pathway described above: Cornified envelope formation - Chryseotalea sp. WA131a
KEGG pathway chrw04382
Class: Organismal Systems > Development and regeneration
